Cell cycle organisation > mitosis and meiosis > meiotic recombination > meiotic crossover > class I interference-sensitive crossover pathway > DNA helicase (RCK/MER3)
Cucumis sativus L., MapMan bin assignment (PLAZA 5.0)

Identifier: 13.3.5.5.1.1
Parent bin: Cell cycle organisation > mitosis and meiosis > meiotic recombination > meiotic crossover > class I interference-sensitive crossover pathway

Genes assigned to this bin (1):
- CsaV3_5G027240
